Pathway: Lysine degradation - Bos indicus (zebu cattle)
KEGG pathway biu00310
Organism: Bos indicus (zebu cattle) (Eukaryotes > Animals > Mammals > Artiodactyla)
Projected from a reference pathway through KEGG orthologs, so not all of it need apply to this organism.
Class: Metabolism > Amino acid metabolism

Lysine degradation, lysine => saccharopine => acetoacetyl-CoA (module M00032, complete in this genome)
1. L-Lysine => N6-(L-1,3-Dicarboxypropyl)-L-lysine. N6-(L-1,3-Dicarboxypropyl)-L-lysine + NADP+ + H2O <=> L-Lysine + 2-Oxoglutarate + NADPH + H+ (R00716, EC 1.5.1.8). Catalysed by alpha-aminoadipic semialdehyde synthase: AASS (109557575).
2. N6-(L-1,3-Dicarboxypropyl)-L-lysine <=> L-2-Aminoadipate 6-semialdehyde. N6-(L-1,3-Dicarboxypropyl)-L-lysine + NAD+ + H2O <=> L-Glutamate + L-2-Aminoadipate 6-semialdehyde + NADH + H+ (R02313, EC 1.5.1.9). Catalysed by alpha-aminoadipic semialdehyde synthase: AASS.
3. L-2-Aminoadipate 6-semialdehyde => L-2-Aminoadipate. L-2-Aminoadipate 6-semialdehyde + NAD+ + H2O <=> L-2-Aminoadipate + NADH + H+ (R03102, EC 1.2.1.31). Catalysed by aldehyde dehydrogenase family 7 member A1: ALDH7A1 (109561847). Alternatively: L-2-Aminoadipate 6-semialdehyde + NADP+ + H2O <=> L-2-Aminoadipate + NADPH + H+ (R03103, EC 1.2.1.31). Catalysed by aldehyde dehydrogenase family 7 member A1: ALDH7A1.
4. L-2-Aminoadipate <=> 2-Oxoadipate. L-2-Aminoadipate + 2-Oxoglutarate <=> 2-Oxoadipate + L-Glutamate (R01939, EC 2.6.1.39). Catalysed by kynurenine/2-aminoadipate aminotransferase: AADAT (109562758), 109562760.
5. 2-Oxoadipate + Enzyme N6-(lipoyl)lysine => [Dihydrolipoyllysine-residue succinyltransferase] S-glutaryldihydrolipoyllysine. 2-Oxoadipate + Enzyme N6-(lipoyl)lysine <=> [Dihydrolipoyllysine-residue succinyltransferase] S-glutaryldihydrolipoyllysine + CO2 (R01940, EC 1.2.4.-). Catalysed by 2-oxoadipate dehydrogenase E1 component: DHTKD1 (109567875). Alternatively: 2-Oxoadipate + Thiamin diphosphate <=> 4-Carboxy-1-hydroxybutyryl-ThPP + CO2 (R13166, EC 1.2.4.-). Catalysed by 2-oxoadipate dehydrogenase E1 component: DHTKD1. Then: 4-Carboxy-1-hydroxybutyryl-ThPP + Enzyme N6-(lipoyl)lysine <=> [Dihydrolipoyllysine-residue succinyltransferase] S-glutaryldihydrolipoyllysine + Thiamin diphosphate (R13167, EC 1.2.4.-). Catalysed by 2-oxoadipate dehydrogenase E1 component: DHTKD1.
6. [Dihydrolipoyllysine-residue succinyltransferase] S-glutaryldihydrolipoyllysine => Glutaryl-CoA. Glutaryl-CoA + Enzyme N6-(dihydrolipoyl)lysine <=> CoA + [Dihydrolipoyllysine-residue succinyltransferase] S-glutaryldihydrolipoyllysine (R02571, EC 2.3.1.61). Catalysed by 2-oxoglutarate dehydrogenase E2 component (dihydrolipoamide succinyltransferase): DLST (109565355).
  Alternative to steps 5-6: 2-Oxoadipate => Glutaryl-CoA. 2-Oxoadipate + CoA + NAD+ <=> Glutaryl-CoA + CO2 + NADH + H+ (R01933, EC 1.2.1.-). Catalysed by dihydrolipoyl dehydrogenase: DLD (109557392); 2-oxoglutarate dehydrogenase E2 component (dihydrolipoamide succinyltransferase): DLST; 2-oxoadipate dehydrogenase E1 component: DHTKD1.
7. New starting compound: Enzyme N6-(dihydrolipoyl)lysine => Enzyme N6-(lipoyl)lysine. Enzyme N6-(dihydrolipoyl)lysine + NAD+ <=> Enzyme N6-(lipoyl)lysine + NADH + H+ (R07618, EC 1.8.1.4). Catalysed by dihydrolipoyl dehydrogenase: DLD.
8. From the product of step 6: Glutaryl-CoA => Crotonoyl-CoA. Glutaryl-CoA + Electron-transferring flavoprotein <=> Crotonoyl-CoA + Reduced electron-transferring flavoprotein + CO2 (R02488, EC 1.3.8.6). Catalysed by glutaryl-CoA dehydrogenase: GCDH (109561530).
9. Crotonoyl-CoA => (S)-3-Hydroxybutanoyl-CoA. (S)-3-Hydroxybutanoyl-CoA <=> Crotonoyl-CoA + H2O (R03026, EC 4.2.1.17). Catalysed by enoyl-CoA hydratase: ECHS1 (109553027); enoyl-CoA hydratase / 3-hydroxyacyl-CoA dehydrogenase / 3,2-trans-enoyl-CoA isomerase: EHHADH (109557289); enoyl-CoA hydratase / long-chain 3-hydroxyacyl-CoA dehydrogenase: HADHA (109566315).
10. (S)-3-Hydroxybutanoyl-CoA <=> Acetoacetyl-CoA. (S)-3-Hydroxybutanoyl-CoA + NAD+ <=> Acetoacetyl-CoA + NADH + H+ (R01975, EC 1.1.1.35). Catalysed by 3-hydroxyacyl-CoA dehydrogenase: HADH (109560267); enoyl-CoA hydratase / 3-hydroxyacyl-CoA dehydrogenase / 3,2-trans-enoyl-CoA isomerase: EHHADH.

Further reactions
  Acetoacetyl-CoA => Acetyl-CoA. 2 Acetyl-CoA <=> CoA + Acetoacetyl-CoA (R00238, EC 2.3.1.9). Catalysed by acetyl-CoA C-acetyltransferase: ACAT2 (109568233), ACAT1 (109569710).
  L-Pipecolate => (S)-2,3,4,5-Tetrahydropyridine-2-carboxylate. L-Pipecolate + Oxygen <=> (S)-2,3,4,5-Tetrahydropyridine-2-carboxylate + Hydrogen peroxide (R02204, EC 1.5.3.7). Catalysed by sarcosine oxidase / L-pipecolate oxidase: PIPOX (109574374).
  Protein lysine => Procollagen 5-hydroxy-L-lysine. Protein lysine + 2-Oxoglutarate + Oxygen <=> Procollagen 5-hydroxy-L-lysine + Succinate + CO2 (R03376, EC 1.14.11.4). Catalysed by procollagen-lysine,2-oxoglutarate 5-dioxygenase 1: PLOD1 (109570554); procollagen-lysine,2-oxoglutarate 5-dioxygenase 2: PLOD2 (109559474); lysyl hydroxylase/galactosyltransferase/glucosyltransferase: PLOD3 (109578633).
  Procollagen 5-hydroxy-L-lysine => 5-(D-Galactosyloxy)-L-lysine-procollagen. UDP-alpha-D-galactose + Procollagen 5-hydroxy-L-lysine <=> UDP + 5-(D-Galactosyloxy)-L-lysine-procollagen (R03380, EC 2.4.1.50). Catalysed by collagen beta-1,O-galactosyltransferase: COLGALT1 (109561429), COLGALT2 (109570504); lysyl hydroxylase/galactosyltransferase/glucosyltransferase: PLOD3.
  L-Hydroxylysine => 5-Phosphooxy-L-lysine. GTP + L-Hydroxylysine <=> GDP + 5-Phosphooxy-L-lysine (R03378, EC 2.7.1.81). Catalysed by hydroxylysine kinase: HYKK (109575651).
  5-Phosphooxy-L-lysine => L-2-Aminoadipate 6-semialdehyde. 5-Phosphooxy-L-lysine + H2O <=> L-2-Aminoadipate 6-semialdehyde + Ammonia + Orthophosphate (R10270, EC 4.2.3.134). Catalysed by 5-phosphonooxy-L-lysine phospho-lyase: PHYKPL (109561922).
  Protein lysine => Protein N6-methyl-L-lysine. Protein lysine + S-Adenosyl-L-methionine <=> Protein N6-methyl-L-lysine + S-Adenosyl-L-homocysteine (R03875, EC 2.1.1.354, 2.1.1.355, 2.1.1.356, 2.1.1.357, 2.1.1.359, 2.1.1.360, 2.1.1.361, 2.1.1.364, 2.1.1.367, 2.1.1.370, 2.1.1.371, 2.1.1.60). Catalysed by [histone H3]-lysine9 N-methyltransferase (ecotropic virus integration site 1 protein): MECOM (109558403); [histone H3]-lysine4 N-trimethyltransferase ASH1L: ASH1L (109553548); [histone H3]-lysine4 N-trimethyltransferase MLL1: KMT2A (109569413); [histone H3]-lysine4 N-trimethyltransferase MLL2: KMT2D (109559148); [histone H3]-lysine4 N-trimethyltransferase MLL3: KMT2C (109558041); [histone H3]-lysine4 N-trimethyltransferase MLL5: KMT2E (109557366); [histone H3]-lysine9 N-trimethyltransferase SUV39H: SUV39H2 (109567973); [histone H3]-lysine9 N-trimethyltransferase EHMT: EHMT1 (109565691), EHMT2 (109576929); [histone H3]-lysine4 N-trimethyltransferase SETD1: SETD1B (109570912), SETD1A (109578511); [histone H3]-lysine36 N-trimethyltransferase: SETD2 (109575988); [histone H3]-lysine36 N-dimethyltransferase NSD2: NSD2 (109560728); [histone H3]-lysine4 N-dimethyltransferase / [histone H3]-lysine27 N-dimethyltransferase: NSD3 (109553299); [histone H3]-lysine4/36 N-trimethyltransferase SMYD: SMYD1 (109566148), SMYD3 (109570555), SMYD2 (109570591); [histone H3]-lysine79 N-trimethyltransferase: DOT1L (109561797); [histone H4]-lysine20 N-methyltransferase SETD8: KMT5A (109571313); [histone H3]-lysine27 N-trimethyltransferase EZH2: EZH2 (109557756); [histone H3]-lysine4 N-methyltransferase: SETD7 (109571070); [histone H3]-lysine9 N-trimethyltransferase PRDM2: PRDM2 (109570372); [histone H3]-lysine36 N-dimethyltransferase SETMAR: 109563294, 109576394, NUDT15 (109566704); [histone H3]-lysine4 N-trimethyltransferase MLL4: KMT2B (109572325); [histone H3]-lysine36 N-dimethyltransferase NSD1: NSD1 (109561894); [histone H3]-lysine27 N-trimethyltransferase EZH1: EZH1 (109573994); [histone H3]-lysine9 N-trimethyltransferase SETDB2: SETDB2 (109566720); calmodulin-lysine N-methyltransferase: CAMKMT (109566039); [histone H4]-lysine20 N-methyltransferase PRDM6: PRDM6 (109561855), 109560980; [histone H3]-lysine4 N-trimethyltransferase PRDM7/9: 109554959, 109554963, 109561910; [histone H3]-lysine9 N-methyltransferase: PRDM16 (109570163).
  Protein N6-methyl-L-lysine => Protein N6,N6-dimethyl-L-lysine. S-Adenosyl-L-methionine + Protein N6-methyl-L-lysine <=> S-Adenosyl-L-homocysteine + Protein N6,N6-dimethyl-L-lysine (R04866, EC 2.1.1.354, 2.1.1.355, 2.1.1.356, 2.1.1.357, 2.1.1.359, 2.1.1.360, 2.1.1.362, 2.1.1.370, 2.1.1.371, 2.1.1.60). Catalysed by [histone H3]-lysine4 N-trimethyltransferase ASH1L: ASH1L; [histone H3]-lysine4 N-trimethyltransferase MLL1: KMT2A; [histone H3]-lysine4 N-trimethyltransferase MLL2: KMT2D; [histone H3]-lysine4 N-trimethyltransferase MLL3: KMT2C; [histone H3]-lysine4 N-trimethyltransferase MLL5: KMT2E; [histone H3]-lysine9 N-trimethyltransferase SUV39H: SUV39H2; [histone H3]-lysine9 N-trimethyltransferase EHMT: EHMT1, EHMT2; [histone H3]-lysine4 N-trimethyltransferase SETD1: SETD1B, SETD1A; [histone H3]-lysine36 N-trimethyltransferase: SETD2; [histone H3]-lysine36 N-dimethyltransferase NSD2: NSD2; [histone H3]-lysine4 N-dimethyltransferase / [histone H3]-lysine27 N-dimethyltransferase: NSD3; [histone H3]-lysine4/36 N-trimethyltransferase SMYD: SMYD1, SMYD3, SMYD2; [histone H3]-lysine79 N-trimethyltransferase: DOT1L; [histone H4]-N-methyl-L-lysine20 N-methyltransferase: KMT5C (109572897); [histone H3]-lysine27 N-trimethyltransferase EZH2: EZH2; [histone H3]-lysine9 N-trimethyltransferase PRDM2: PRDM2; [histone H3]-lysine36 N-dimethyltransferase SETMAR: 109563294, 109576394, NUDT15; [histone H3]-lysine4 N-trimethyltransferase MLL4: KMT2B; [histone H3]-lysine36 N-dimethyltransferase NSD1: NSD1; [histone H3]-lysine27 N-trimethyltransferase EZH1: EZH1; [histone H3]-lysine9 N-trimethyltransferase SETDB2: SETDB2; calmodulin-lysine N-methyltransferase: CAMKMT; [histone H3]-lysine4 N-trimethyltransferase PRDM7/9: 109554959, 109554963, 109561910.
  Protein N6,N6-dimethyl-L-lysine => Protein N6,N6,N6-trimethyl-L-lysine. S-Adenosyl-L-methionine + Protein N6,N6-dimethyl-L-lysine <=> S-Adenosyl-L-homocysteine + Protein N6,N6,N6-trimethyl-L-lysine (R04867, EC 2.1.1.354, 2.1.1.355, 2.1.1.356, 2.1.1.359, 2.1.1.360, 2.1.1.366, 2.1.1.60). Catalysed by [histone H3]-lysine4 N-trimethyltransferase ASH1L: ASH1L; [histone H3]-lysine4 N-trimethyltransferase MLL1: KMT2A; [histone H3]-lysine4 N-trimethyltransferase MLL2: KMT2D; [histone H3]-lysine4 N-trimethyltransferase MLL3: KMT2C; [histone H3]-lysine4 N-trimethyltransferase MLL5: KMT2E; [histone H3]-lysine9 N-trimethyltransferase SUV39H: SUV39H2; [histone H3]-lysine9 N-trimethyltransferase EHMT: EHMT1, EHMT2; [histone H3]-N6,N6-dimethyl-lysine9 N-methyltransferase: SETDB1 (109555305); [histone H3]-lysine4 N-trimethyltransferase SETD1: SETD1B, SETD1A; [histone H3]-lysine36 N-trimethyltransferase: SETD2; [histone H3]-lysine36 N-dimethyltransferase NSD2: NSD2; [histone H3]-lysine4 N-dimethyltransferase / [histone H3]-lysine27 N-dimethyltransferase: NSD3; [histone H3]-lysine4/36 N-trimethyltransferase SMYD: SMYD1, SMYD3, SMYD2; [histone H3]-lysine79 N-trimethyltransferase: DOT1L; [histone H3]-lysine27 N-trimethyltransferase EZH2: EZH2; [histone H3]-lysine9 N-trimethyltransferase PRDM2: PRDM2; [histone H3]-lysine4 N-trimethyltransferase MLL4: KMT2B; [histone H3]-lysine36 N-dimethyltransferase NSD1: NSD1; [histone H3]-lysine27 N-trimethyltransferase EZH1: EZH1; [histone H3]-lysine9 N-trimethyltransferase SETDB2: SETDB2; calmodulin-lysine N-methyltransferase: CAMKMT; [histone H3]-lysine4 N-trimethyltransferase PRDM7/9: 109554959, 109554963, 109561910.
  N6,N6,N6-Trimethyl-L-lysine => (3S)-3-Hydroxy-N6,N6,N6-trimethyl-L-lysine. N6,N6,N6-Trimethyl-L-lysine + 2-Oxoglutarate + Oxygen <=> (3S)-3-Hydroxy-N6,N6,N6-trimethyl-L-lysine + Succinate + CO2 (R03451, EC 1.14.11.8). Catalysed by trimethyllysine dioxygenase: TMLHE (109554807).
  4-Trimethylammoniobutanal => 4-Trimethylammoniobutanoate. 4-Trimethylammoniobutanal + NAD+ + H2O <=> 4-Trimethylammoniobutanoate + NADH + H+ (R03283, EC 1.2.1.3, 1.2.1.47). Catalysed by aldehyde dehydrogenase (NAD+): ALDH2 (109571183), ALDH1B1 (109563056), ALDH3A2 (109573685); aldehyde dehydrogenase family 9 member A1: ALDH9A1 (109577815); aldehyde dehydrogenase family 7 member A1: ALDH7A1.
  4-Trimethylammoniobutanoate => Carnitine. 4-Trimethylammoniobutanoate + 2-Oxoglutarate + Oxygen <=> Carnitine + Succinate + CO2 (R02397, EC 1.14.11.1). Catalysed by gamma-butyrobetaine dioxygenase: BBOX1 (109569931).

Compounds on the reference map, across all species
Acetyl-CoA; 2-Oxoglutarate; Glycine; Succinate; L-Lysine; Thiamin diphosphate; Butanoyl-CoA; Acetoacetate; 2-Oxoadipate; Acetoacetyl-CoA; L-Pipecolate; 5-Aminopentanoate; N6-(L-1,3-Dicarboxypropyl)-L-lysine; (S)-2,3,4,5-Tetrahydropyridine-2-carboxylate; Carnitine; Glutarate; Glutaryl-CoA; D-Lysine; Crotonoyl-CoA; L-2-Aminoadipate; 5-Aminopentanamide; (R)-2-Hydroxyglutarate; (3S)-3,6-Diaminohexanoate; (S)-3-Hydroxybutanoyl-CoA; 4-Trimethylammoniobutanal; 4-Trimethylammoniobutanoate; (3S,5S)-3,5-Diaminohexanoate; Procollagen 5-hydroxy-L-lysine; (3S)-3-Hydroxy-N6,N6,N6-trimethyl-L-lysine; Cadaverine; Protein lysine; N6-Acetyl-L-lysine; 5-Acetamidopentanoate; (S)-2-Hydroxyglutarate; 6-Amino-2-oxohexanoate; 5-Oxopentanoate; 5-Phosphooxy-L-lysine; (S)-5-Amino-3-oxohexanoic acid; N6,N6,N6-Trimethyl-L-lysine; D-Lysopine; L-2-Aminoadipate 6-semialdehyde; Delta1-Piperideine-2-carboxylate; 5-(D-Galactosyloxy)-L-lysine-procollagen; (2R,5S)-2,5-Diaminohexanoate; L-3-Aminobutyryl-CoA; Protein N6-methyl-L-lysine; Protein N6,N6-dimethyl-L-lysine; Protein N6,N6,N6-trimethyl-L-lysine; 6-Acetamido-2-oxohexanoate; 2-Amino-5-oxohexanoate; [Dihydrolipoyllysine-residue succinyltransferase] S-glutaryldihydrolipoyllysine; 5-Aminopentanal; Enzyme N6-(lipoyl)lysine; Enzyme N6-(dihydrolipoyl)lysine; L-Hydroxylysine; 4-Carboxy-1-hydroxybutyryl-ThPP

Modules complete in this genome
  Lysine degradation, lysine => saccharopine => acetoacetyl-CoA (M00032)

Related pathways
  Citrate cycle (TCA cycle); Biotin metabolism
